Glutathione biosynthesis in Penicillium flavigenum

Class: Sulfur metabolism. Proteins placed by automatic annotation (unreviewed entries).

Sub-pathway: glutathione from L-cysteine and L-glutamate
Step 2 of 2: glutathione synthase (EC 6.3.2.3). Genes: PENFLA_c009G01061 (A0A1V6TEX7)
  gamma-L-glutamyl-L-cysteine + glycine + ATP = glutathione + ADP + phosphate + H(+) [RHEA:13557]

Not placed at a step:
Other members. Genes: PENFLA_c029G03720 (A0A1V6SQP4)
